Organism: Ectopseudomonas oleovorans. Proteins placed by automatic annotation (unreviewed entries).

Sub-pathway: GMP from XMP (L-Gln route)
Step 1 of 1: GMP synthase (glutamine-hydrolyzing) (EC 6.3.5.2). Genes: guaA (DBO86_20680, A0A2T5PHL2)
  XMP + L-glutamine + ATP + H2O = GMP + L-glutamate + AMP + diphosphate + 2 H(+) [RHEA:11680]

Pathway: GMP biosynthesis (purine metabolism) in Ectopseudomonas oleovorans.
